One subsystem of 9913 (GEMsforTrophicLevels), a genome-scale metabolic model of Bos taurus: 14 reactions and 4 genes.

- biocytin + H2O → biotin + lysine in the nucleus. HMR_7662 (EC 3.5.1.12), encoded by BTD.
- biocytin + H2O → biotin + lysine in the extracellular. HMR_7663 (EC 3.5.1.12), encoded by BTD.
- biocytin + H2O → biotin + lysine in the cytosol. HMR_7661 (EC 3.5.1.12), encoded by BTD.
- ATP + biotin + H+ → biotinyl-5-AMP + PPi in the cytosol. HMR_7668 (EC 6.3.4.9, 6.3.4.10, 6.3.4.11, 6.3.4.15), encoded by HLCS.
- apoC-lys + biotinyl-5-AMP → AMP + apoC-lys_btn + H+ in the cytosol. HMR_7670 (EC 6.3.4.9, 6.3.4.10, 6.3.4.11, 6.3.4.15), encoded by HLCS.
- apoC-lys_btn + H2O → [apocarboxlase] + biocytin in the cytosol. HMR_7671 (EC 3.4.-.-), no gene assigned.
- [apocarboxlase] + lysine → apoC-lys + H+ + H2O in the cytosol. HMR_7669, no gene assigned.
- apoC-lys_btn + ATP + HCO3- → ADP + carboxybiotin-carboxyl-carrier + H+ + Pi in the cytosol. HMR_7672 (EC 6.3.4.14), encoded by ACACA or UNG.
- acetyl-CoA + carboxybiotin-carboxyl-carrier → apoC-lys_btn + malonyl-CoA in the cytosol. HMR_7673 (EC 6.4.1.2), encoded by ACACA or UNG.
- lysine + [apocarboxlase] → H+ + H2O + apoC-lys in the mitochondria. Apocarboxylase Formation, Mitochondrial, no gene assigned.
- apoC-lys + biotinyl-5-AMP → AMP + H+ + apoC-lys_btn in the mitochondria. Holocarboxylase Synthestase (Biotin Protein Ligase), Mitochondrial (EC 3.5.1.12), encoded by HLCS.
- H2O + apoC-lys_btn → [apocarboxlase] + biocytin in the mitochondria. Proteolysis of ApoC-Lys-Biotin, Mitochondrial, no gene assigned.
- H2O + biocytin → lysine + biotin in the mitochondria. Biotinidase (Biotin), Mitochondrial (EC 3.5.1.12), encoded by BTD. PMID 12459313, 15059618.
- ATP + H+ + biotin → PPi + biotinyl-5-AMP in the mitochondria. Biotin-[Acetyl Coenzyme A-Carboxylase] Ligase, Mitochondrial (EC 6.3.4.15), encoded by HLCS. PMID 12459313, 7842009.

Genes: BTD, HLCS, ACACA, UNG

Subsystem: Biotin metabolism